Purine biosynthesis in Maliibacterium massiliense Marseille-P3954

Genome GCF_900604345.1 (Clostridia); 14 of 20 orthologous groups present.

- PurF, Glutamine phosphoribosylpyrophosphate amidotransferase (COG0034; EC 2.4.2.14): ED704_RS06845 (WP_122012735.1, 483 aa)
  5-phospho-beta-D-ribosylamine + L-glutamate + diphosphate = 5-phospho-alpha-D-ribose 1-diphosphate + L-glutamine + H2O
- PurD, Phosphoribosylamine-glycine ligase (COG0151; EC 6.3.4.13): ED704_RS06865 (WP_122012739.1, 420 aa)
  5-phospho-beta-D-ribosylamine + glycine + ATP = N(1)-(5-phospho-beta-D-ribosyl)glycinamide + ADP + phosphate + H(+)
- PurN, Folate-dependent phosphoribosylglycinamide formyltransferase (COG0299; EC 2.1.2.2): ED704_RS06855 (WP_122012737.1, 214 aa)
  N(1)-(5-phospho-beta-D-ribosyl)glycinamide + (6R)-10-formyltetrahydrofolate = N(2)-formyl-N(1)-(5-phospho-beta-D-ribosyl)glycinamide + (6S)-5,6,7,8-tetrahydrofolate + H(+)
- PurL1, Phosphoribosylformylglycinamidine (FGAM) synthase, synthetase domain (COG0046; EC 6.3.5.3): ED704_RS06870 (WP_197714771.1, 1246 aa)
  N(2)-formyl-N(1)-(5-phospho-beta-D-ribosyl)glycinamide + L-glutamine + ATP + H2O = 2-formamido-N(1)-(5-O-phospho-beta-D-ribosyl)acetamidine + L-glutamate + ADP + phosphate + H(+)
- PurL2, Phosphoribosylformylglycinamidine (FGAM) synthase, glutamine amidotransferase domain (COG0047; EC 6.3.5.3): ED704_RS06870 (WP_197714771.1, 1246 aa)
  N(2)-formyl-N(1)-(5-phospho-beta-D-ribosyl)glycinamide + L-glutamine + ATP + H2O = 2-formamido-N(1)-(5-O-phospho-beta-D-ribosyl)acetamidine + L-glutamate + ADP + phosphate + H(+)
- PurM, Phosphoribosylaminoimidazole (AIR) synthetase (COG0150; EC 6.3.3.1): ED704_RS06850 (WP_122012736.1, 339 aa)
  2-formamido-N(1)-(5-O-phospho-beta-D-ribosyl)acetamidine + ATP = 5-amino-1-(5-phospho-beta-D-ribosyl)imidazole + ADP + phosphate + H(+)
- PurE, Phosphoribosylcarboxyaminoimidazole (NCAIR) mutase (COG0041; EC 5.4.99.18): ED704_RS06835 (WP_122012734.1, 163 aa)
  5-carboxyamino-1-(5-phospho-D-ribosyl)imidazole + H(+) = 5-amino-1-(5-phospho-D-ribosyl)imidazole-4-carboxylate
- PurC, Phosphoribosylaminoimidazole-succinocarboxamide (SAICAR) synthase (COG0152; EC 6.3.2.6): ED704_RS06840 (WP_283234852.1, 239 aa)
  5-amino-1-(5-phospho-D-ribosyl)imidazole-4-carboxylate + L-aspartate + ATP = (2S)-2-[5-amino-1-(5-phospho-beta-D-ribosyl)imidazole-4-carboxamido]succinate + ADP + phosphate + 2 H(+)
- PurB, Adenylosuccinate lyase (COG0015; EC 4.3.2.2): ED704_RS07970 (WP_122012932.1, 475 aa)
  (1) N(6)-(1,2-dicarboxyethyl)-AMP = fumarate + AMP. (2) (2S)-2-[5-amino-1-(5-phospho-beta-D-ribosyl)imidazole-4-carboxamido]succinate = 5-amino-1-(5-phospho-beta-D-ribosyl)imidazole-4-carboxamide + fumarate
- PurH, Phosphoribosylaminoimidazolecarboxamide formyltransferase (AICAR transformylase) (COG0138; EC 2.1.2.3): ED704_RS06860 (WP_122012738.1, 514 aa)
  (6R)-10-formyltetrahydrofolate + 5-amino-1-(5-phospho-beta-D-ribosyl)imidazole-4-carboxamide = 5-formamido-1-(5-phospho-D-ribosyl)imidazole-4-carboxamide + (6S)-5,6,7,8-tetrahydrofolate
- PurA, Adenylosuccinate synthase (COG0104; EC 6.3.4.4): ED704_RS06610 (WP_122012692.1, 424 aa)
  IMP + L-aspartate + GTP = N(6)-(1,2-dicarboxyethyl)-AMP + GDP + phosphate + 2 H(+)
- GuaB, IMP dehydrogenase/GMP reductase (COG0516; EC 1.1.1.205): ED704_RS09200 (WP_122013147.1, 485 aa)
  IMP + NAD(+) + H2O = XMP + NADH + H(+)
- GuaA1, GMP synthase, glutamine amidotransferase domain (COG0518; EC 6.3.5.2): ED704_RS01030 (WP_122011725.1, 510 aa), ED704_RS01420 (WP_122011790.1, 435 aa)
  XMP + L-glutamine + ATP + H2O = GMP + L-glutamate + AMP + diphosphate + 2 H(+)
- GuaA2, GMP synthase, PP-ATPase domain/subunit (COG0519; EC 6.3.5.2): ED704_RS01030 (WP_122011725.1, 510 aa), ED704_RS01420 (WP_122011790.1, 435 aa)
  XMP + L-glutamine + ATP + H2O = GMP + L-glutamate + AMP + diphosphate + 2 H(+)
Not found in this genome: PurT (COG0027), PurU (COG0788), PurS (COG1828), PurK (COG0026), PurP (COG1759), PurO (COG3363)
